N-Glycan biosynthesis - Stylophora pistillata (Smooth Cauliflower Coral)
KEGG pathway spis00510
Organism: Stylophora pistillata (Smooth Cauliflower Coral) (Eukaryotes > Animals > other Eumetazoa > Cnidarians)
Genes are placed on KEGG's reference pathway by orthology. The organism may not use every step.
Class: Metabolism > Glycan biosynthesis and metabolism

N-glycans or asparagine-linked glycans are major constituents of glycoproteins in eukaryotes. N-glycans are covalently attached to asparagine with the consensus sequence of Asn-X-Ser/Thr by an N-glycosidic bond, GlcNAc b1- Asn. Biosynthesis of N-glycans begins on the cytoplasmic face of the ER membrane with the transferase reaction of UDP-GlcNAc and the lipid-like precursor P-Dol (dolichol phosphate) to generate GlcNAc a1- PP-Dol. After sequential addition of monosaccharides by ALG glycosyltransferases, the N-glycan precursor is attached by the OST (oligosaccharyltransferase) complex to the polypeptide chain that is being synthesized and translocated through the ER membrane. The protein-bound N-glycan precursor is subsequently trimmed, extended, and modified in the ER and Golgi by a complex series of reactions catalyzed by membrane-bound glycosidases and glycosyltransferases. N-glycans thus synthesized are classified into three types: high-mannose type, complex type, and hybrid type. Defects in N-glycan biosynthesis lead to a variety of human diseases known as congenital disorders of glycosylation.

## N-glycan precursor biosynthesis (module M00055, complete in this genome)
Step 1: Dolichyl phosphate => N-Acetyl-D-glucosaminyldiphosphodolichol. UDP-N-acetyl-alpha-D-glucosamine + Dolichyl phosphate <=> UMP + N-Acetyl-D-glucosaminyldiphosphodolichol (R05969, EC 2.7.8.15). Catalysed by UDP-N-acetylglucosamine--dolichyl-phosphate N-acetylglucosaminephosphotransferase: 111328692.
Step 2: N-Acetyl-D-glucosaminyldiphosphodolichol => N,N'-Chitobiosyldiphosphodolichol. UDP-N-acetyl-D-glucosamine + N-Acetyl-D-glucosaminyldiphosphodolichol <=> UDP + N,N'-Chitobiosyldiphosphodolichol (R05970, EC 2.4.1.141). Catalysed by beta-1,4-N-acetylglucosaminyltransferase: 111334346; beta-1,4-N-acetylglucosaminyltransferase: 111333842.
Step 3: N,N'-Chitobiosyldiphosphodolichol => (GlcNAc)2 (Man)1 (PP-Dol)1. GDP-D-mannose + N,N'-Chitobiosyldiphosphodolichol <=> GDP + G00003 (R05972, EC 2.4.1.142). Catalysed by beta-1,4-mannosyltransferase: 111340400.
Step 4: (GlcNAc)2 (Man)1 (PP-Dol)1 => (GlcNAc)2 (Man)2 (PP-Dol)1. GDP-D-mannose + G00003 <=> GDP + G00004 (R05973, EC 2.4.1.132). Catalysed by alpha-1,3/alpha-1,6-mannosyltransferase: 111340459.
Step 5: (GlcNAc)2 (Man)2 (PP-Dol)1 => (GlcNAc)2 (Man)3 (PP-Dol)1. GDP-D-mannose + G00004 <=> GDP + G00005 (R06238, EC 2.4.1.257). Catalysed by alpha-1,3/alpha-1,6-mannosyltransferase: 111340459.
Step 6: (GlcNAc)2 (Man)3 (PP-Dol)1 => (GlcNAc)2 (Man)4 (PP-Dol)1. G00005 + GDP-D-mannose <=> G10526 + GDP (R06127, EC 2.4.1.131). Catalysed by alpha-1,2-mannosyltransferase: 111338697.
Step 7: (GlcNAc)2 (Man)4 (PP-Dol)1 => (GlcNAc)2 (Man)5 (PP-Dol)1. G10526 + GDP-D-mannose <=> G00006 + GDP (R06128, EC 2.4.1.131). Catalysed by alpha-1,2-mannosyltransferase: 111338697.
Step 8: (GlcNAc)2 (Man)5 (PP-Dol)1 => (GlcNAc)2 (Man)6 (PP-Dol)1. Dolichyl phosphate D-mannose + G00006 <=> Dolichyl phosphate + G10595 (R06258, EC 2.4.1.258). Catalysed by alpha-1,3-mannosyltransferase: 111328572.
Step 9: (GlcNAc)2 (Man)6 (PP-Dol)1 => (GlcNAc)2 (Man)7 (PP-Dol)1. Dolichyl phosphate D-mannose + G10595 <=> Dolichyl phosphate + G10596 (R06259, EC 2.4.1.259). Catalysed by alpha-1,2-mannosyltransferase: 111338847.
Step 10: (GlcNAc)2 (Man)7 (PP-Dol)1 => (GlcNAc)2 (Man)8 (PP-Dol)1. Dolichyl phosphate D-mannose + G10596 <=> Dolichyl phosphate + G10597 (R06260, EC 2.4.1.260). Catalysed by alpha-1,6-mannosyltransferase: 111339781.
Step 11: (GlcNAc)2 (Man)8 (PP-Dol)1 => (GlcNAc)2 (Man)9 (PP-Dol)1. Dolichyl phosphate D-mannose + G10597 <=> Dolichyl phosphate + G00007 (R06261, EC 2.4.1.261). Catalysed by alpha-1,2-mannosyltransferase: 111338847.
Step 12: From the substrate of step 1: Dolichyl phosphate => Dolichyl beta-D-glucosyl phosphate. UDP-glucose + Dolichyl phosphate <=> UDP + Dolichyl beta-D-glucosyl phosphate (R01005, EC 2.4.1.117). Catalysed by dolichyl-phosphate beta-glucosyltransferase: 111346241.
Step 13: Dolichyl beta-D-glucosyl phosphate + (GlcNAc)2 (Man)9 (PP-Dol)1 => (Glc)1 (GlcNAc)2 (Man)9 (PP-Dol)1. Dolichyl D-glucosyl phosphate + G00007 <=> Dolichyl phosphate + G10598 (R06262, EC 2.4.1.267). Catalysed by alpha-1,3-glucosyltransferase: 111323944.
Step 14: (Glc)1 (GlcNAc)2 (Man)9 (PP-Dol)1 => (Glc)2 (GlcNAc)2 (Man)9 (PP-Dol)1. Dolichyl D-glucosyl phosphate + G10598 <=> Dolichyl phosphate + G10599 (R06263, EC 2.4.1.265). Catalysed by alpha-1,3-glucosyltransferase: 111322354.
Step 15: (Glc)2 (GlcNAc)2 (Man)9 (PP-Dol)1 => (Glc)3 (GlcNAc)2 (Man)9 (PP-Dol)1. Dolichyl D-glucosyl phosphate + G10599 <=> Dolichyl phosphate + G00008 (R06264, EC 2.4.1.256). Catalysed by alpha-1,2-glucosyltransferase: 111339426.

## N-glycan precursor trimming (module M00073, complete in this genome)
Step 1: (Glc)3 (GlcNAc)2 (Man)9 (Asn)1 => (Glc)2 (GlcNAc)2 (Man)9 (Asn)1. H2O + G00009 <=> beta-D-Glucose + G00171 (R05979, EC 3.2.1.106). Catalysed by mannosyl-oligosaccharide glucosidase: 111320660.
Step 2: (Glc)2 (GlcNAc)2 (Man)9 (Asn)1 => (Glc)1 (GlcNAc)2 (Man)9 (Asn)1. H2O + G00171 <=> D-Glucose + G00010 (R05980, EC 3.2.1.207). Catalysed by mannosyl-oligosaccharide alpha-1,3-glucosidase: 111338570.
Step 3: (Glc)1 (GlcNAc)2 (Man)9 (Asn)1 => (GlcNAc)2 (Man)9 (Asn)1. H2O + G00010 <=> D-Glucose + G00011 (R05981, EC 3.2.1.207). Catalysed by mannosyl-oligosaccharide alpha-1,3-glucosidase: 111338570.
Step 4: (GlcNAc)2 (Man)9 (Asn)1 => (GlcNAc)2 (Man)8 (Asn)1. H2O + G00011 <=> D-Mannose + G10694 (R06722, EC 3.2.1.209). Catalysed by endoplasmic reticulum Man9GlcNAc2 1,2-alpha-mannosidase: 111332673.
Step 5: (GlcNAc)2 (Man)8 (Asn)1 => (GlcNAc)2 (Man)5 (Asn)1. G10694 + 3 H2O <=> G00012 + 3 D-Mannose (R12479, EC 3.2.1.113). Catalysed by mannosyl-oligosaccharide alpha-1,2-mannosidase: 111334378.

## N-glycan biosynthesis, complex type (module M00075, partly present)
Step 1: (GlcNAc)3 (Man)5 (Asn)1 => (GlcNAc)3 (Man)3 (Asn)1. G00013 + 2 H2O <=> G00014 + 2 alpha-D-Mannose (R05984, EC 3.2.1.114). Catalysed by alpha-mannosidase II: 111324658.
Step 2: (GlcNAc)3 (Man)3 (Asn)1 => (GlcNAc)4 (Man)3 (Asn)1. UDP-N-acetyl-D-glucosamine + G00014 <=> UDP + G00015 (R05985, EC 2.4.1.143). Catalysed by alpha-1,6-mannosyl-glycoprotein beta-1,2-N-acetylglucosaminyltransferase: 111323246, 111331994.
Step 3: (GlcNAc)4 (Man)3 (Asn)1 => (GlcNAc)5 (Man)3 (Asn)1. Reaction R05986. No gene is listed for this step.
Step 4: From the product of step 2: (GlcNAc)4 (Man)3 (Asn)1 => (GlcNAc)5 (Man)3 (Asn)1. UDP-N-acetyl-D-glucosamine + G00015 <=> UDP + G00020 (R05987, EC 2.4.1.145). Catalysed by alpha-1,3-mannosylglycoprotein beta-1,4-N-acetylglucosaminyltransferase A/B: 111336424.
Step 5: (GlcNAc)5 (Man)3 (Asn)1 => (GlcNAc)6 (Man)3 (Asn)1. UDP-N-acetyl-D-glucosamine + G00020 <=> UDP + G00021 (R05991, EC 2.4.1.155). Catalysed by alpha-1,3(6)-mannosylglycoprotein beta-1,6-N-acetyl-glucosaminyltransferase: 111332554, 111336901, 111327556, 111327561.
Step 6: (GlcNAc)6 (Man)3 (Asn)1 => (GlcNAc)7 (Man)3 (Asn)1. UDP-N-acetyl-D-glucosamine + G00021 <=> UDP + G00022 (R05992, EC 2.4.1.201). Catalysed by alpha-1,3-mannosylglycoprotein beta-1,4-N-acetylglucosaminyltransferase C: 111325502, 111325529, 111328729, 111328500, 111319180.
Step 7: From the product of step 2: (GlcNAc)4 (Man)3 (Asn)1 => Core fucose. GDP-L-fucose + G00015 <=> GDP + Core fucose (R05988, EC 2.4.1.68). Catalysed by glycoprotein 6-alpha-L-fucosyltransferase: 111344355.
Step 8: Core fucose => (Gal)2 (GlcNAc)4 (LFuc)1 (Man)3 (Asn)1. Reaction R05989. No gene is listed for this step.
Step 9: (Gal)2 (GlcNAc)4 (LFuc)1 (Man)3 (Asn)1 => DS 3. Reaction R05990. No gene is listed for this step.

## Further reactions
  (Glc)3 (GlcNAc)2 (Man)9 (PP-Dol)1 + Protein asparagine => Dolichyl diphosphate + (Glc)3 (GlcNAc)2 (Man)9 (Asn)1. Protein asparagine + G00008 <=> Dolichyl diphosphate + G00009 (R05976, EC 2.4.99.18). Catalysed by dolichyl-diphosphooligosaccharide---protein glycosyltransferase: 111333632, 111331925; dolichyl-diphosphooligosaccharide---protein glycosyltransferase subunit 1 (ribophorin I): 111338815; dolichyl-diphosphooligosaccharide---protein glycosyltransferase subunit 2 (ribophorin II): 111326539; dolichyl-diphosphooligosaccharide---protein glycosyltransferase subunit DAD1/OST2: 111342076; dolichyl-diphosphooligosaccharide---protein glycosyltransferase subunit DDOST/WBP1: 111324188; dolichyl-diphosphooligosaccharide---protein glycosyltransferase subunit MAGT1/TUSC3: 111326299; oligosaccharyltransferase complex subunit OSTC: 111336640; transmembrane protein 258: 111321279.
  Dolichol => Dolichyl phosphate. CTP + Dolichol <=> CDP + Dolichyl phosphate (R01018, EC 2.7.1.108). Catalysed by dolichol kinase: 111323501.
  GDP-mannose + Dolichyl phosphate => Dolichyl phosphate D-mannose. GDP-mannose + Dolichyl phosphate <=> GDP + Dolichyl phosphate D-mannose (R01009, EC 2.4.1.83). Catalysed by dolichol-phosphate mannosyltransferase: 111342498; dolichol phosphate-mannose biosynthesis regulatory protein: 111332320; dolichol-phosphate mannosyltransferase subunit 3: 111345482.
  (GlcNAc)2 (Man)5 (Asn)1 => (GlcNAc)3 (Man)5 (Asn)1. UDP-N-acetyl-D-glucosamine + G00012 <=> UDP + G00013 (R05983, EC 2.4.1.101). Catalysed by alpha-1,3-mannosyl-glycoprotein beta-1,2-N-acetylglucosaminyltransferase: 111336517, 111337738.
  Dolichyl diphosphate => Dolichyl phosphate. Dolichyl diphosphate + H2O <=> Dolichyl phosphate + Orthophosphate (R01004, EC 3.6.1.43). Catalysed by dolichyldiphosphatase: 111335906.
  Polyprenol => Dolichol. Dolichol + NADP+ <=> Polyprenol + NADPH + H+ (R12299, EC 1.3.1.94). Catalysed by 3-oxo-5-alpha-steroid 4-dehydrogenase 3 / polyprenol reductase: 111332317.
  ditrans,polycis-Polyprenal => Dolichal. Dolichal + NADP+ <=> ditrans,polycis-Polyprenal + NADPH + H+ (R13444, EC 1.3.1.94). Catalysed by 3-oxo-5-alpha-steroid 4-dehydrogenase 3 / polyprenol reductase: 111332317.

## Interactions and regulation (reference wiring, genes placed by orthology)
  Key: -> activation, -| inhibition, => induced expression, =| repressed expression, --- binding, -+- dissociation, ..> indirect effect, -/- lost interaction, ... state change.
  111332673 [MAN1B] is linked to 111334378 [MAN1A_C] (relation type not given)
  111334378 [MAN1A_C] is linked to 111336517 [MGAT1]/111337738 [MGAT1] (relation type not given)

## Modules complete in this genome
  N-glycan precursor biosynthesis (M00055)
  N-glycosylation by oligosaccharyltransferase (M00072)
  N-glycan precursor trimming (M00073)
